FAD biosynthesis in Aliidiomarina minuta

Class: Cofactor biosynthesis. Proteins placed by automatic annotation (unreviewed entries).

Sub-pathway: FAD from FMN
Step 1 of 1: FAD synthase (EC 2.7.7.2); riboflavin kinase (EC 2.7.1.26). Genes: CWE09_06630 (A0A432W8J4)
  FMN + ATP + H(+) = FAD + diphosphate [RHEA:17237]
  riboflavin + ATP = FMN + ADP + H(+) [RHEA:14357]
